Isopentenyl diphosphate biosynthesis via mevalonate pathway in Ictalurus punctatus

Class: Isoprenoid biosynthesis. Proteins placed by automatic annotation (unreviewed entries).

Sub-pathway: isopentenyl diphosphate from (R)-mevalonate
Step 1 of 3: mevalonate kinase (EC 2.7.1.36). Genes: MVK (W5UC32)
  (R)-mevalonate + ATP = (R)-5-phosphomevalonate + ADP + H(+) [RHEA:17065]

Not placed at a step:
Other members. Genes: mvk (A0A2D0PN65)
